Entner-Doudoroff pathway in Ktedonosporobacter rubrisoli SCAWS-G2

Genome GCF_004208415.1 (Chloroflexota); 1 of 1 orthologous groups present.

- Eda, 2-keto-3-deoxy-6-phosphogluconate aldolase (COG0800; EC 4.1.2.14): EPA93_RS30945 (WP_129891225.1, 209 aa)
